Pathway: Nitrogen metabolism - Streptomyces avermitilis
KEGG pathway sma00910
Organism: Streptomyces avermitilis (Prokaryotes > Bacteria > Actinomycetota > Streptomyces)
Genes are placed on KEGG's reference pathway by orthology. The organism may not use every step.
Class: Metabolism > Energy metabolism

The biological process of the nitrogen cycle is a complex interplay among many microorganisms catalyzing different reactions, where nitrogen is found in various oxidation states ranging from +5 in nitrate to -3 in ammonia. The core nitrogen cycle involves four reduction pathways and two oxidation pathways. Nitrogen fixation is the process of reducing atmospheric molecular nitrogen to ammonia, a biologically useful reduced form incorporated into amino acids and other vital compounds. The ability of fixing atmospheric nitrogen by the nitrogenase enzyme complex is present in restricted prokaryotes (diazotrophs). The other reduction pathways are assimilatory nitrate reduction and dissimilatory nitrate reduction both for conversion to ammonia, and denitrification. Denitrification is a respiration in which nitrate or nitrite is reduced as a terminal electron acceptor under low oxygen or anoxic conditions, producing gaseous nitrogen compounds (N2, NO and N2O) to the atmosphere. The two oxidation pathways are nitrification and anaerobic ammonium oxidation (anammox). Nitrification is the oxidation of ammonia (NH3) with oxygen into nitrite followed by the oxidation of nitrite into nitrate. The first step is performed by ammonia-oxidizing microorganisms (e.g., Nitrosomonas and Nitrosococcus) and the second step by nitrite-oxidizing microorganisms (e.g., Nitrobacter). Anammox is a biochemical process of oxidizing ammonium (NH4+) into dinitrogen gas (N2) using nitrite as an electron acceptor. It occurs in the anammoxosome, a membrane bound compartment inside the cytoplasm, of anammox bacteria (e.g., Planctomycetes).

Reactions
- Nitrite => Ammonia. Ammonia + 3 NAD+ + 2 H2O <=> Nitrite + 3 NADH + 3 H+ (R00787, EC 1.7.1.15). Catalysed by nitrite reductase (NADH) large subunit: nirB (SAVERM_5661); nitrite reductase (NADH) small subunit: nirD (SAVERM_5660).
- Ammonia => L-Glutamine. ATP + L-Glutamate + Ammonia <=> ADP + Orthophosphate + L-Glutamine (R00253, EC 6.3.1.2). Catalysed by glutamine synthetase: glnA4 (SAVERM_6725), glnA1 (SAVERM_5954), glnA2 (SAVERM_5997), glnA3 (SAVERM_6005).
- L-Glutamate <=> Ammonia. L-Glutamate + NAD+ + H2O <=> 2-Oxoglutarate + Ammonia + NADH + H+ (R00243, EC 1.4.1.2, 1.4.1.3). Catalysed by glutamate dehydrogenase (NAD(P)+): gdhA2 (SAVERM_1636); glutamate dehydrogenase: gdhA1 (SAVERM_5075).
- L-Glutamate <=> Ammonia. L-Glutamate + NADP+ + H2O <=> 2-Oxoglutarate + Ammonia + NADPH + H+ (R00248, EC 1.4.1.13, 1.4.1.3). Catalysed by glutamate dehydrogenase (NAD(P)+): gdhA2; glutamate synthase (NADPH) large chain: gltB (SAVERM_6189); glutamate synthase (NADPH) small chain: gltD2 (SAVERM_6258), gltD1 (SAVERM_6190).
- L-Glutamine => L-Glutamate. 2 L-Glutamate + NADP+ <=> L-Glutamine + 2-Oxoglutarate + NADPH + H+ (R00114, EC 1.4.1.13). Catalysed by glutamate synthase (NADPH) large chain: gltB; glutamate synthase (NADPH) small chain: gltD2, gltD1.
- CO2 => HCO3-. HCO3- + H+ <=> CO2 + H2O (R10092, EC 4.2.1.1). Catalysed by carbonic anhydrase: cynT2 (SAVERM_5657), cynT1 (SAVERM_2210), cynT3 (SAVERM_6113), SAVERM_4600.
- 2-Nitropropane => Nitrite. Ethylnitronate + Oxygen + Reduced FMN <=> Acetaldehyde + Nitrite + FMN + H2O (R00025, EC 1.13.12.16). Catalysed by nitronate monooxygenase: SAVERM_2605, SAVERM_5571.

Other genes on the map
- narK (SAVERM_5119): putative nitrate extrusion protein [K02575]

Compounds on the reference map, across all species
Oxygen; CO2; Ammonia; L-Glutamate; Formate; L-Glutamine; Nitrite; Carbamoyl phosphate; Hydroxylamine; Nitrate; HCO3-; Formamide; Nitric oxide; Nitrogen; Nitrile; Nitrous oxide; Cyanate; Carbamate; Hydrazine; Nitroalkane

Related pathways
- Arginine biosynthesis; Alanine, aspartate and glutamate metabolism; Cyanoamino acid metabolism; Glyoxylate and dicarboxylate metabolism; Methane metabolism
